Pathway: Vitamin B6 metabolism - Methylococcus geothermalis
KEGG pathway metu00750
Organism: Methylococcus geothermalis (Prokaryotes > Bacteria > other Gammaproteobacteria > Methylococcus)
Projected from a reference pathway through KEGG orthologs, so not all of it need apply to this organism.
Class: Metabolism > Metabolism of cofactors and vitamins

[Pyridoxal phosphate biosynthesis, erythrose-4P => pyridoxal-P (module M00124, partly present)]
1. D-Erythrose 4-phosphate <=> 4-Phospho-D-erythronate. Reaction R01825. No gene is listed for this step.
2. 4-Phospho-D-erythronate <=> 2-Oxo-3-hydroxy-4-phosphobutanoate. Reaction R04210. No gene is listed for this step.
3. 2-Oxo-3-hydroxy-4-phosphobutanoate <=> O-Phospho-4-hydroxy-L-threonine. O-Phospho-4-hydroxy-L-threonine + 2-Oxoglutarate <=> 2-Oxo-3-hydroxy-4-phosphobutanoate + L-Glutamate (R05085, EC 2.6.1.52). Catalysed by phosphoserine aminotransferase: serC (GNH96_10610).
4. O-Phospho-4-hydroxy-L-threonine => 2-Amino-3-oxo-4-phosphonooxybutyrate. O-Phospho-4-hydroxy-L-threonine + NAD+ <=> 2-Amino-3-oxo-4-phosphonooxybutyrate + NADH + H+ (R05681, EC 1.1.1.262). Catalysed by 4-hydroxythreonine-4-phosphate dehydrogenase: pdxA (GNH96_15160).
5. 2-Amino-3-oxo-4-phosphonooxybutyrate => 3-Amino-2-oxopropyl phosphate. 2-Amino-3-oxo-4-phosphonooxybutyrate <=> 3-Amino-2-oxopropyl phosphate + CO2 (R07406, EC 1.1.1.262). Catalysed by 4-hydroxythreonine-4-phosphate dehydrogenase: pdxA.
6. 3-Amino-2-oxopropyl phosphate => Pyridoxine phosphate. 3-Amino-2-oxopropyl phosphate + 1-Deoxy-D-xylulose 5-phosphate <=> Pyridoxine phosphate + Orthophosphate + 2 H2O (R05838, EC 2.6.99.2). Catalysed by pyridoxine 5-phosphate synthase: pdxJ (GNH96_08185).
7. Pyridoxine phosphate => Pyridoxal phosphate. Reaction R00278. No gene is listed for this step.

[Further reactions]
- O-Phospho-4-hydroxy-L-threonine => 4-Hydroxy-L-threonine. O-Phospho-4-hydroxy-L-threonine + H2O <=> 4-Hydroxy-L-threonine + Orthophosphate (R05086, EC 4.2.3.1). Catalysed by threonine synthase: GNH96_15195.

[Compounds on the reference map, across all species]
Pyridoxal phosphate; L-Glutamine; D-Ribose 5-phosphate; D-Glyceraldehyde 3-phosphate; Succinate semialdehyde; Pyridoxal; Glycolaldehyde; D-Erythrose 4-phosphate; Pyridoxine; Pyridoxamine; Pyridoxine phosphate; Pyridoxamine phosphate; 4-Pyridoxate; 4-Pyridoxolactone; 2-(Acetamidomethylene)succinate; 3-Hydroxy-2-methylpyridine-5-carboxylate; 4-Phospho-D-erythronate; 2-(Hydroxymethyl)-4-oxobutanoate; 3-Hydroxy-2-methylpyridine-4,5-dicarboxylate; 2-(Hydroxymethyl)-3-(acetamidomethylene)succinate; 3-Hydroxy-4-hydroxymethyl-2-methylpyridine-5-carboxylate; 2-Methyl-3-hydroxy-5-formylpyridine-4-carboxylate; Isopyridoxal; 5-Pyridoxolactone; 2-Oxo-3-hydroxy-4-phosphobutanoate; O-Phospho-4-hydroxy-L-threonine; 4-Hydroxy-L-threonine; 2-Amino-3-oxo-4-phosphonooxybutyrate; 3-Amino-2-oxopropyl phosphate

[Related pathways]
- Glycolysis / Gluconeogenesis; Pentose phosphate pathway; Glyoxylate and dicarboxylate metabolism; Butanoate metabolism; Thiamine metabolism
